Organism: Aythya fuligula. Proteins placed by automatic annotation (unreviewed entries).

Member: 3-hydroxyacyl-[acyl-carrier-protein] dehydratase (EC 4.2.1.59); 3-oxoacyl-[acyl-carrier-protein] reductase (EC 1.1.1.100); beta-ketoacyl-[acyl-carrier-protein] synthase I (EC 2.3.1.41); [acyl-carrier-protein] S-malonyltransferase (EC 2.3.1.39); enoyl-[acyl-carrier-protein] reductase (NADPH, Re-specific) (EC 1.3.1.39); enoyl-[acyl-carrier-protein] reductase (EC 1.3.1.104); [acyl-carrier-protein] S-acetyltransferase (EC 2.3.1.38); oleoyl-[acyl-carrier-protein] hydrolase (EC 3.1.2.14). Genes: FASN (A0A6J3E298)
  a (3R)-hydroxyacyl-[ACP] = a (2E)-enoyl-[ACP] + H2O [RHEA:13097]
  (3R)-hydroxydecanoyl-[ACP] = (2E)-decenoyl-[ACP] + H2O [RHEA:41860]
  a (3R)-hydroxyacyl-[ACP] + NADP(+) = a 3-oxoacyl-[ACP] + NADPH + H(+) [RHEA:17397]
  a fatty acyl-[ACP] + malonyl-[ACP] + H(+) = a 3-oxoacyl-[ACP] + holo-[ACP] + CO2 [RHEA:22836]
  holo-[ACP] + malonyl-CoA = malonyl-[ACP] + CoA [RHEA:41792]
  octanoyl-[ACP] + malonyl-[ACP] + H(+) = 3-oxodecanoyl-[ACP] + holo-[ACP] + CO2 [RHEA:41852]
  dodecanoyl-[ACP] + malonyl-[ACP] + H(+) = 3-oxotetradecanoyl-[ACP] + holo-[ACP] + CO2 [RHEA:41884]
  tetradecanoyl-[ACP] + malonyl-[ACP] + H(+) = 3-oxohexadecanoyl-[ACP] + holo-[ACP] + CO2 [RHEA:41900]
  decanoyl-[ACP] + malonyl-[ACP] + H(+) = 3-oxododecanoyl-[ACP] + holo-[ACP] + CO2 [RHEA:41868]
  hexanoyl-[ACP] + malonyl-[ACP] + H(+) = 3-oxooctanoyl-[ACP] + holo-[ACP] + CO2 [RHEA:41836]
  butanoyl-[ACP] + malonyl-[ACP] + H(+) = 3-oxohexanoyl-[ACP] + holo-[ACP] + CO2 [RHEA:41820]
  a 2,3-saturated acyl-[ACP] + NADP(+) = a (2E)-enoyl-[ACP] + NADPH + H(+) [RHEA:22564]
  (3R)-hydroxyhexadecanoyl-[ACP] = (2E)-hexadecenoyl-[ACP] + H2O [RHEA:41908]
  (2E)-butenoyl-[ACP] + NADPH + H(+) = butanoyl-[ACP] + NADP(+) [RHEA:41812]
  3-oxobutanoyl-[ACP] + NADPH + H(+) = (3R)-hydroxybutanoyl-[ACP] + NADP(+) [RHEA:41804]
  3-oxohexadecanoyl-[ACP] + NADPH + H(+) = (3R)-hydroxyhexadecanoyl-[ACP] + NADP(+) [RHEA:41904]
  (3R)-hydroxydodecanoyl-[ACP] = (2E)-dodecenoyl-[ACP] + H2O [RHEA:41876]
  3-oxooctanoyl-[ACP] + NADPH + H(+) = (3R)-hydroxyoctanoyl-[ACP] + NADP(+) [RHEA:41840]
  (3R)-hydroxytetradecanoyl-[ACP] = (2E)-tetradecenoyl-[ACP] + H2O [RHEA:41892]
  (3R)-hydroxybutanoyl-[ACP] = (2E)-butenoyl-[ACP] + H2O [RHEA:41808]
  (3R)-hydroxyhexanoyl-[ACP] = (2E)-hexenoyl-[ACP] + H2O [RHEA:41828]
  3-oxodecanoyl-[ACP] + NADPH + H(+) = (3R)-hydroxydecanoyl-[ACP] + NADP(+) [RHEA:41856]
  3-oxohexanoyl-[ACP] + NADPH + H(+) = (3R)-hydroxyhexanoyl-[ACP] + NADP(+) [RHEA:41824]
  hexadecanoyl-[ACP] + malonyl-[ACP] + H(+) = 3-oxooctadecanoyl-[ACP] + holo-[ACP] + CO2 [RHEA:41916]
  (3R)-hydroxyoctanoyl-[ACP] = (2E)-octenoyl-[ACP] + H2O [RHEA:41844]
  (2E)-octenoyl-[ACP] + NADPH + H(+) = octanoyl-[ACP] + NADP(+) [RHEA:41848]
  (3R)-hydroxyoctadecanoyl-[ACP] = (2E)-octadecenoyl-[ACP] + H2O [RHEA:41924]
  holo-[ACP] + acetyl-CoA = acetyl-[ACP] + CoA [RHEA:41788]
  3-oxooctadecanoyl-[ACP] + NADPH + H(+) = (3R)-hydroxyoctadecanoyl-[ACP] + NADP(+) [RHEA:41920]
  3-oxododecanoyl-[ACP] + NADPH + H(+) = (3R)-hydroxydodecanoyl-[ACP] + NADP(+) [RHEA:41872]
  (2E)-hexenoyl-[ACP] + NADPH + H(+) = hexanoyl-[ACP] + NADP(+) [RHEA:41832]
  (2E)-hexadecenoyl-[ACP] + NADPH + H(+) = hexadecanoyl-[ACP] + NADP(+) [RHEA:41912]
  (2E)-octadecenoyl-[ACP] + NADPH + H(+) = octadecanoyl-[ACP] + NADP(+) [RHEA:41928]
  acetyl-[ACP] + malonyl-[ACP] + H(+) = 3-oxobutanoyl-[ACP] + holo-[ACP] + CO2 [RHEA:41800]
  3-oxotetradecanoyl-[ACP] + NADPH + H(+) = (3R)-hydroxytetradecanoyl-[ACP] + NADP(+) [RHEA:41888]
  hexadecanoyl-[ACP] + H2O = hexadecanoate + holo-[ACP] + H(+) [RHEA:41932]
  (2E)-decenoyl-[ACP] + NADPH + H(+) = decanoyl-[ACP] + NADP(+) [RHEA:41864]
  (2E)-dodecenoyl-[ACP] + NADPH + H(+) = dodecanoyl-[ACP] + NADP(+) [RHEA:41880]
  tetradecanoyl-[ACP] + H2O = tetradecanoate + holo-[ACP] + H(+) [RHEA:30123]
  (2E)-tetradecenoyl-[ACP] + NADPH + H(+) = tetradecanoyl-[ACP] + NADP(+) [RHEA:41896]
Member: very-long-chain 3-oxoacyl-CoA synthase (EC 2.3.1.199). Genes: ELOVL4 (A0A6J3CN49), ELOVL1 (A0A6J3DG72), ELOVL7 (A0A6J3EHQ2)
  a very-long-chain acyl-CoA + malonyl-CoA + H(+) = a very-long-chain 3-oxoacyl-CoA + CO2 + CoA [RHEA:32727]
Member: very-long-chain 3-oxoacyl-CoA synthase (EC 2.3.1.199). Genes: ELOVL6 (A0A6J3D1H4)
  a very-long-chain acyl-CoA + malonyl-CoA + H(+) = a very-long-chain 3-oxoacyl-CoA + CO2 + CoA [RHEA:32727]
  hexadecanoyl-CoA + malonyl-CoA + H(+) = 3-oxooctadecanoyl-CoA + CO2 + CoA [RHEA:35315]
  (9Z)-octadecenoyl-CoA + malonyl-CoA + H(+) = 3-oxo-(11Z)-eicosenoyl-CoA + CO2 + CoA [RHEA:36511]
  (9Z,12Z,15Z)-octadecatrienoyl-CoA + malonyl-CoA + H(+) = (11Z,14Z,17Z)-3-oxoeicosatrienoyl-CoA + CO2 + CoA [RHEA:36523]
  (9Z,12Z)-octadecadienoyl-CoA + malonyl-CoA + H(+) = (11Z,14Z)-3-oxoicosa-11,14-dienoyl-CoA + CO2 + CoA [RHEA:36503]
  (9Z)-hexadecenoyl-CoA + malonyl-CoA + H(+) = 3-oxo-(11Z)-octadecenoyl-CoA + CO2 + CoA [RHEA:39675]
  dodecanoyl-CoA + malonyl-CoA + H(+) = 3-oxotetradecanoyl-CoA + CO2 + CoA [RHEA:60140]
  tetradecanoyl-CoA + malonyl-CoA + H(+) = 3-oxohexadecanoyl-CoA + CO2 + CoA [RHEA:39167]
Member: [acyl-carrier-protein] S-malonyltransferase (EC 2.3.1.39). Genes: MCAT (A0A6J3CH82), LOC116486893 (A0A6J3CMQ6), LOC116486892 (A0A6J3CPU6)
  holo-[ACP] + malonyl-CoA = malonyl-[ACP] + CoA [RHEA:41792]
Member: very-long-chain (3R)-3-hydroxyacyl-CoA dehydratase (EC 4.2.1.134). Genes: HACD1 (A0A6J3CGT3), HACD2 (A0A6J3D2W1), HACD3 (A0A6J3DGB7), HACD4 (A0A6J3EKK2)
  a very-long-chain (3R)-3-hydroxyacyl-CoA = a very-long-chain (2E)-enoyl-CoA + H2O [RHEA:45812]
  (3R)-hydroxyhexadecanoyl-CoA = (2E)-hexadecenoyl-CoA + H2O [RHEA:39159]

Pathway: fatty acid biosynthesis (lipid metabolism) in Aythya fuligula.
